Purine biosynthesis in Draconibacterium orientale FH5T

Genome GCF_000626635.1 (Bacteroidota); 16 of 20 orthologous groups present.

- PurF, Glutamine phosphoribosylpyrophosphate amidotransferase (COG0034; EC 2.4.2.14): FH5T_RS11250 (WP_038558542.1, 632 aa)
- PurD, Phosphoribosylamine-glycine ligase (COG0151; EC 6.3.4.13): FH5T_RS07045 (WP_038557126.1, 422 aa)
- PurN, Folate-dependent phosphoribosylglycinamide formyltransferase (COG0299; EC 2.1.2.2): FH5T_RS05270 (WP_038556504.1, 190 aa)
- PurT, Formate-dependent phosphoribosylglycinamide formyltransferase (COG0027; EC 2.1.2.-): FH5T_RS13735 (WP_038559843.1, 396 aa)
- PurU, Formyltetrahydrofolate hydrolase (COG0788; EC 3.5.1.10): FH5T_RS16075 (WP_051567950.1, 294 aa)
- PurL1, Phosphoribosylformylglycinamidine (FGAM) synthase, synthetase domain (COG0046; EC 6.3.5.3): FH5T_RS01795 (WP_038554916.1, 1229 aa), FH5T_RS04105 (WP_038556044.1, 346 aa)
- PurL2, Phosphoribosylformylglycinamidine (FGAM) synthase, glutamine amidotransferase domain (COG0047; EC 6.3.5.3): FH5T_RS01795 (WP_038554916.1, 1229 aa)
- PurM, Phosphoribosylaminoimidazole (AIR) synthetase (COG0150; EC 6.3.3.1): FH5T_RS08975 (WP_038557801.1, 389 aa)
- PurE, Phosphoribosylcarboxyaminoimidazole (NCAIR) mutase (COG0041; EC 5.4.99.18): FH5T_RS10270 (WP_038558190.1, 168 aa), FH5T_RS16220 (WP_038561156.1, 157 aa)
- PurC, Phosphoribosylaminoimidazole-succinocarboxamide (SAICAR) synthase (COG0152; EC 6.3.2.6): FH5T_RS15420 (WP_038560739.1, 317 aa)
- PurB, Adenylosuccinate lyase (COG0015; EC 4.3.2.2): FH5T_RS13710 (WP_038559829.1, 448 aa)
- PurH, Phosphoribosylaminoimidazolecarboxamide formyltransferase (AICAR transformylase) (COG0138; EC 2.1.2.3): FH5T_RS10950 (WP_038558432.1, 530 aa)
- PurA, Adenylosuccinate synthase (COG0104; EC 6.3.4.4): FH5T_RS11455 (WP_038558616.1, 425 aa)
- GuaB, IMP dehydrogenase/GMP reductase (COG0516; EC 1.1.1.205): FH5T_RS00370 (WP_038554182.1, 491 aa)
- GuaA1, GMP synthase, glutamine amidotransferase domain (COG0518; EC 6.3.5.2): FH5T_RS03960 (WP_038555970.1, 188 aa), FH5T_RS16730 (WP_038561422.1, 509 aa)
- GuaA2, GMP synthase, PP-ATPase domain/subunit (COG0519; EC 6.3.5.2): FH5T_RS16730 (WP_038561422.1, 509 aa)
Not found in this genome: PurS (COG1828), PurK (COG0026), PurP (COG1759), PurO (COG3363)
